A KEGG organism pathway
Organism: Skermania pinensis (Prokaryotes > Bacteria > Actinomycetota > Skermania)
Derived from the reference map by orthology, which does not show that the pathway is active here.

## Reaction sequence 1 (genes listed for only part of it)
1) Pyruvate => (R)-2-Methylmalate. Reaction R07399. No gene is listed for this step.
2) (R)-2-Methylmalate <=> 2-Methylmaleate. (R)-2-Methylmalate <=> 2-Methylmaleate + H2O (R03896, EC 4.2.1.35). Catalysed by 3-isopropylmalate/(R)-2-methylmalate dehydratase large subunit: leuC (KV203_12395); 3-isopropylmalate/(R)-2-methylmalate dehydratase small subunit: leuD (KV203_12390).
3) 2-Methylmaleate <=> D-erythro-3-Methylmalate. 2-Methylmaleate + H2O <=> D-erythro-3-Methylmalate (R03898, EC 4.2.1.35). Catalysed by 3-isopropylmalate/(R)-2-methylmalate dehydratase large subunit: leuC; 3-isopropylmalate/(R)-2-methylmalate dehydratase small subunit: leuD.
4) D-erythro-3-Methylmalate <=> 2-Oxobutanoate. 2-Oxobutanoate + CO2 + NADH + H+ <=> D-erythro-3-Methylmalate + NAD+ (R00994, EC 1.1.1.85). Catalysed by 3-isopropylmalate dehydrogenase: KV203_12440.

## Further reactions
Pyruvate => (S)-2-Acetolactate. (S)-2-Acetolactate + CO2 <=> 2 Pyruvate (R00226, EC 2.2.1.6). Catalysed by acetolactate synthase I/II/III large subunit: KV203_08210, KV203_12460; acetolactate synthase I/III small subunit: ilvN (KV203_12455).
Itaconate <=> Itaconyl-CoA. ATP + Itaconate + CoA <=> ADP + Orthophosphate + Itaconyl-CoA (R02404, EC 6.2.1.5). Catalysed by succinyl-CoA synthetase alpha subunit: sucD (KV203_15240); succinyl-CoA synthetase beta subunit: sucC (KV203_15245).
Itaconyl-CoA <=> Itaconate. Succinyl-CoA + Itaconate <=> Succinate + Itaconyl-CoA (R02407, EC 2.8.3.-). Catalysed by itaconate CoA-transferase: KV203_05330, KV203_08160, KV203_09940.
(S)-2-Methylmalate <=> (3S)-Citramalyl-CoA. Succinyl-CoA + (S)-2-Methylmalate <=> Succinate + (3S)-Citramalyl-CoA (R03154, EC 2.8.3.22). Catalysed by itaconate CoA-transferase: KV203_05330, KV203_08160, KV203_09940.

The pathway described above: C5-Branched dibasic acid metabolism - Skermania pinensis
KEGG pathway spin00660
Class: Metabolism > Carbohydrate metabolism
